# Id1
Organism: Rattus norvegicus (translated from human by orthology)
Modification: phosphorylation
Evidence: text mining, prediction, high-throughput screens or automatic expansion of pathway diagrams; not curated as such by hand; the effect may be indirect
Protein name: DNA-binding protein inhibitor ID-1

Proteins and sites reported downstream:
Bnip3: Thr86 [REACH; PMID 33430126]
Cdk1: Thr14 [REACH; PMID 27390173]
Stat3: Tyr705 [REACH; PMID 32080166]